UDP-alpha-D-glucuronate biosynthesis in Marinomonas alcarazii

Class: Nucleotide-sugar biosynthesis. Proteins placed by automatic annotation (unreviewed entries).

Sub-pathway: UDP-alpha-D-glucuronate from UDP-alpha-D-glucose
Step 1 of 1: UDP-glucose 6-dehydrogenase (EC 1.1.1.22). Genes: DFP75_10729 (A0A318UU20), DFP75_104170 (A0A318V1M2)
  UDP-alpha-D-glucose + 2 NAD(+) + H2O = UDP-alpha-D-glucuronate + 2 NADH + 3 H(+) [RHEA:23596]
